Nitrogen metabolism in Aeromonas fluvialis LMG 24681
Subsystem of EMBL GEMs Aeromonas fluvialis LMG 24681, a genome-scale metabolic model of Aeromonas fluvialis LMG 24681. It holds 14 reactions and 16 genes.
The model file names no subsystems; reactions are grouped by the subsystem or pathway that their identifiers have in BiGG, VMH, KEGG or MetaCyc, so a group may be only a fragment of its pathway.

1. 4-(2-Aminoethyl)-1,2-benzenediol:oxygen oxidoreductase(deaminating)(flavin-containing), EC 1.4.99.4
   Dopamine + H2O + O2 => 3,4-Dihydroxyphenylacetaldehyde + Hydrogen peroxide + Ammonium  (periplasm)

2. Allantoinase, EC 3.5.2.5
   Allantoin + H2O => Allantoate + H+  (cytosol)
   Genes: WP_042012656.1

3. Carbamate kinase, EC 2.7.2.2
   ATP + CO2 + Ammonium <=> ADP + Carbamoyl phosphate + 2 H+  (cytosol)
   Genes: WP_042011254.1 or WP_042011371.1 or WP_042012294.1

4. Nitrous oxide reductase (nadh), EC 1.7.99.6
   H+ + Nitrous oxide + NADH => H2O + NAD+ + Nitrogen  (cytosol)
   Genes: WP_042010969.1

5. Nitrate reductase (Ubiquinol-8)
   Ubiquinol-8 [cytosol] + Nitrate [periplasm] => Ubiquinone-8 [cytosol] + H2O [periplasm] + Nitrite [periplasm]
   Genes: (WP_042011009.1 and WP_042011012.1 and WP_042011013.1) or (WP_042011009.1 and WP_042011010.1 and WP_042011011.1 and WP_042011012.1 and WP_042011013.1)

6. Nitrite Reductase (Ubiquinole-8, periplasm)
   3 Ubiquinol-8 [cytosol] + 2 H+ [periplasm] + Nitrite [periplasm] => 3 Ubiquinone-8 [cytosol] + 2 H2O [periplasm] + Ammonium [periplasm]
   Genes: WP_042013116.1 and WP_042013117.1 and WP_042013118.1 and WP_042013271.1

7. Nitrite Reductase (Menaquinole-8, periplasm)
   3 Menaquinol 8 [cytosol] + 2 H+ [periplasm] + Nitrite [periplasm] => 3 Menaquinone 8 [cytosol] + 2 H2O [periplasm] + Ammonium [periplasm]
   Genes: WP_042013116.1 and WP_042013117.1 and WP_042013118.1 and WP_042013271.1

8. Nitrate reductase (Menaquinol-8) (periplasm), EC 1.7.99.4
   Menaquinol 8 [cytosol] + Nitrate [periplasm] => Menaquinone 8 [cytosol] + H2O [periplasm] + Nitrite [periplasm]
   Genes: WP_042011009.1 and WP_042011012.1 and WP_042011013.1

9. Nitric oxide dioxygenase, EC 1.14.12.17
   NADH + 2 Nitric oxide + 2 O2 => H+ + NAD+ + 2 Nitrate  (cytosol)
   Genes: WP_042011887.1

10. Ferredoxin-nitrate reductase, EC 1.7.7.2
   2 H+ + Nitrate + 2 Reduced ferredoxin => H2O + Nitrite + 2 Oxidized ferredoxin  (cytosol)
   Genes: WP_042014028.1

11. Nitric oxide dioxygenase, EC 1.14.12.17
   NADPH + 2 Nitric oxide + 2 O2 => H+ + NADP+ + 2 Nitrate  (cytosol)
   Genes: WP_042011887.1

12. Phenethylamine oxidase, EC 1.4.3.6
   H2O + O2 + Phenethylamine => Hydrogen peroxide + Ammonium + Phenylacetaldehyde  (periplasm)

13. Tyramine:oxygen oxidoreductase(deaminating)(flavin-containing) (periplasm), EC 1.4.99.4
   H2O + O2 + Tyramine => 4-Hydroxyphenylacetaldehyde + Hydrogen peroxide + Ammonium  (periplasm)

14. Ureidoglycolate hydrolase, EC 3.5.3.19
   2 H+ + H2O + (-)-Ureidoglycolate => CO2 + Glyoxylate + 2 Ammonium  (cytosol)